Clusters of the STRING functional association network
Organism: Sphingomonas paucimobilis

Mixed, incl. Structural constituent of chromatin, and Ferric iron binding: clpS, ihfA, BV96_01214, BV96_01215, BV96_01216, osmC, BV96_01871, BV96_02460, BV96_03242, hup, BV96_04120, BV96_04387
Structural constituent of chromatin: ihfA, BV96_01871, BV96_03242, hup, BV96_04387
Mixed, incl. Ferric iron binding, and Uncharacterized protein family UPF0016: clpS, BV96_01214, BV96_01215, BV96_01216, osmC
Mixed, incl. Ppx/GppA phosphatase family, and TGS domain: BV96_00803, ppk, BV96_00805, BV96_00806, BV96_00831, BV96_01068
Mostly uncharacterized, incl. Ketone catabolic process, and Response to mercury ion: BV96_00140, BV96_00462, BV96_00463, BV96_00465, BV96_00466, BV96_00969, truA, BV96_02171, BV96_02173, BV96_02174, BV96_02175, BV96_02176, BV96_02177, gloB, BV96_02179, ybeY, phrB, BV96_03796, BV96_04343
Mixed, incl. Ketone catabolic process, and Response to mercury ion: BV96_00140, BV96_00969, truA, BV96_02176, BV96_02177, gloB, BV96_02179, ybeY, phrB, BV96_03796, BV96_04343
Mixed, incl. Response to mercury ion, and tRNA pseudouridine synthesis: BV96_00140, truA, ybeY, phrB, BV96_03796, BV96_04343
Ketone catabolic process, and External side of plasma membrane: BV96_00969, BV96_02176, BV96_02177, gloB, BV96_02179
Mostly uncharacterized, incl. Membrane assembly, and ROS/MUCR transcriptional regulator protein: BV96_00006, BV96_00601, BV96_00851, BV96_00852, BV96_00853, murJ, trpS, BV96_00958, BV96_01207, BV96_01209, BV96_01211, BV96_01212, BV96_01213, BV96_01278, BV96_01327, BV96_01329, BV96_01426, BV96_01427, bamA, bamD, BV96_01625, BV96_01889, BV96_02009, BV96_02011, BV96_02012, BV96_02037, BV96_02038, BV96_02040, BV96_02065, BV96_02066, BV96_02067, BV96_02504, BV96_02505, BV96_02506, BV96_02507, BV96_02509, BV96_02512, BV96_02513, BV96_02549, BV96_03173, BV96_03392, BV96_03548, BV96_03549, BV96_04040, BV96_04041, BV96_04695
Mixed, incl. Membrane assembly, and ROS/MUCR transcriptional regulator protein: BV96_00006, BV96_00601, BV96_00851, BV96_00852, BV96_00853, murJ, trpS, BV96_00958, BV96_01207, BV96_01209, BV96_01211, BV96_01212, BV96_01213, BV96_01278, BV96_01327, BV96_01329, BV96_01426, BV96_01427, bamA, bamD, BV96_01625, BV96_01889, BV96_02009, BV96_02011, BV96_02012, BV96_02037, BV96_02038, BV96_02040, BV96_02065, BV96_02066, BV96_02067, BV96_02512, BV96_02513, BV96_02549, BV96_03173, BV96_03392, BV96_03548, BV96_03549, BV96_04040, BV96_04041, BV96_04695
Mixed, incl. Membrane assembly, and Lipase activity: BV96_00851, BV96_00852, BV96_00853, murJ, trpS, BV96_01278, BV96_01327, BV96_01329, BV96_01426, bamA, bamD, BV96_01625, BV96_01889, BV96_02009, BV96_02011, BV96_02012, BV96_02037, BV96_02038, BV96_02040, BV96_02067, BV96_02512, BV96_02513, BV96_02549, BV96_03173, BV96_03392, BV96_04695
Mixed, incl. Membrane assembly, and Lipase activity: BV96_00851, BV96_00852, BV96_00853, murJ, trpS, BV96_01278, BV96_01426, bamA, bamD, BV96_01625, BV96_01889, BV96_02009, BV96_02011, BV96_02012, BV96_02067, BV96_02549, BV96_03173, BV96_03392, BV96_04695
Membrane assembly, and Lipase activity: BV96_01278, BV96_01426, bamA, bamD, BV96_02009, BV96_02011, BV96_02012, BV96_02067, BV96_02549, BV96_04695
Protein insertion into membrane: BV96_01426, bamA, bamD, BV96_02067, BV96_04695
Mixed, incl. Peptidoglycan transport, and tRNA synthetases class I (W and Y): BV96_00851, BV96_00852, BV96_00853, murJ, trpS
Mixed, incl. ROS/MUCR transcriptional regulator protein, and Cobaltochelatase activity: BV96_00006, BV96_00601, BV96_00958, BV96_01207, BV96_01209, BV96_01211, BV96_01212, BV96_01213, BV96_01427, BV96_02065, BV96_02066, BV96_03548, BV96_03549, BV96_04040, BV96_04041
Mixed, incl. ROS/MUCR transcriptional regulator protein, and Response to peptide: BV96_00006, BV96_00601, BV96_00958, BV96_01427, BV96_02065, BV96_02066, BV96_03548, BV96_03549, BV96_04040, BV96_04041
Mixed, incl. Response to peptide, and ROS/MUCR transcriptional regulator protein: BV96_00601, BV96_00958, BV96_01427, BV96_02065, BV96_02066
Cobaltochelatase activity, and Pirin: BV96_01207, BV96_01209, BV96_01211, BV96_01212, BV96_01213
Mixed, incl. Nitrotoluene degradation, and Intracellular non-membrane-bounded organelle: BV96_02504, BV96_02505, BV96_02506, BV96_02507, BV96_02509
Mixed, incl. tRNA threonylcarbamoyladenosine modification, and PD-(D/E)XK nuclease superfamily: tsaD, amn, BV96_01745, BV96_01746, BV96_01749, BV96_01750, BV96_01751, BV96_01752, BV96_01753, BV96_02652, BV96_02654, miaB, BV96_02656, fur, BV96_02658, BV96_02659, BV96_02660, BV96_03227
tRNA threonylcarbamoyladenosine modification, and PD-(D/E)XK nuclease superfamily: tsaD, BV96_01749, BV96_01750, BV96_01751, BV96_01752, BV96_01753, BV96_02660
Mixed, incl. AAA domain, and CBS domain: BV96_02652, BV96_02654, miaB, BV96_02656, fur
Mixed, incl. Cytochrome complex assembly, and Response to oxidative stress: BV96_00785, BV96_00789, msrA_1, BV96_01170, BV96_01515, BV96_01721, BV96_01754, msrB, BV96_02020, katG, BV96_02514, ccmC, ccmE, BV96_02761, BV96_02762, BV96_02763, BV96_02764, kup, msrA_2, BV96_03416, BV96_03417, BV96_03651, BV96_03652, BV96_03774, radA, BV96_03776, BV96_03777, BV96_03778, BV96_03779, ccmA, BV96_03781, BV96_03782, traF_3, BV96_04242, BV96_04546
Response to oxidative stress, and AhpC/TSA family: BV96_00785, BV96_00789, msrA_1, BV96_01170, BV96_01515, BV96_01721, BV96_01754, msrB, BV96_02020, katG, msrA_2, BV96_03651, BV96_03652, traF_3, BV96_04242, BV96_04546
Response to reactive oxygen species, and Salmonella infection: BV96_01754, BV96_03651, BV96_03652, BV96_04242, BV96_04546
Oxidoreductase activity, acting on a sulfur group of donors, disulfide as acceptor, and F plasmid transfer operon protein: msrA_1, BV96_01170, BV96_01515, msrB, msrA_2, traF_3
Mixed, incl. Cytochrome complex assembly, and Recombinational repair: BV96_02514, ccmC, ccmE, BV96_02761, BV96_02762, BV96_02763, BV96_02764, kup, BV96_03774, radA, BV96_03776, BV96_03777, BV96_03778, BV96_03779, ccmA, BV96_03781, BV96_03782
Cytochrome complex assembly: ccmC, ccmE, BV96_02761, BV96_02762, BV96_02763, BV96_02764, ccmA, BV96_03781
Mixed, incl. Recombinational repair, and Regulation of response to stress: BV96_02514, BV96_03774, radA, BV96_03776, BV96_03777, BV96_03778
Mixed, incl. Import across plasma membrane, and Regulation of carbohydrate metabolic process: BV96_01331, BV96_01332, BV96_01334, BV96_01356, BV96_01358, tilS, BV96_01360, BV96_01362
Mixed, incl. Pyridine nucleotide metabolic process, and Nicotinate and nicotinamide metabolism: BV96_00374, BV96_00375, nadE, BV96_00753, nadA, BV96_00811, BV96_00909, BV96_00910, BV96_01081, BV96_01082, BV96_01083, BV96_01086, nadD, rsfS, rlmH, BV96_01090, BV96_01091, BV96_01092, BV96_01094, BV96_01095, BV96_01096, nadE-2, BV96_01269, BV96_01399, BV96_01569, BV96_01570, murI, BV96_01729, BV96_01730, BV96_01812, ppnK, BV96_02195, BV96_02398, BV96_02534, BV96_02535, BV96_02695, pncB, BV96_04423, BV96_04424, BV96_04425
Mixed, incl. Pyridine nucleotide metabolic process, and NAD(P)+ transhydrogenase activity: BV96_00374, BV96_00375, nadE, BV96_00753, nadA, BV96_00811, nadE-2, BV96_01269, BV96_01399, BV96_01569, BV96_01570, murI, BV96_01729, BV96_01730, BV96_01812, ppnK, BV96_02195, BV96_02398, BV96_02534, BV96_02535, BV96_02695, pncB
Pyridine nucleotide metabolic process, and NAD(P)+ transhydrogenase activity: BV96_00374, BV96_00375, nadE, BV96_00753, nadA, BV96_00811, nadE-2, BV96_01269, BV96_01569, BV96_01570, BV96_01812, ppnK, BV96_02195, BV96_02534, BV96_02535, BV96_02695, pncB
Pyridine nucleotide biosynthetic process, and NUDIX domain: nadE, BV96_00753, nadA, BV96_00811, nadE-2, BV96_01569, BV96_01570, BV96_01812, BV96_02195, BV96_02695, pncB
NAD synthase, and Nicotinate-nucleotide diphosphorylase (carboxylating) activity: nadE, nadE-2, BV96_01812, BV96_02195, pncB
Mixed, incl. NAD(P)+ transhydrogenase activity, and Alanine dehydrogenase/PNT, N-terminal domain: BV96_00374, BV96_00375, BV96_01269, ppnK, BV96_02534, BV96_02535
Alanine metabolic process, and Asp/Glu/Hydantoin racemase: BV96_01399, murI, BV96_01729, BV96_01730, BV96_02398
Mixed, incl. Metalloendopeptidase activity, and DSBA-like thioredoxin domain: BV96_00909, BV96_00910, BV96_01086, nadD, rsfS, rlmH, BV96_01090, BV96_01091, BV96_01092, BV96_01094, BV96_01095, BV96_01096
Mixed, incl. Regulation of cellular component biogenesis, and Cytidylyltransferase-like: nadD, rsfS, rlmH, BV96_01091, BV96_01092, BV96_01094, BV96_01095
